UDP-N-acetyl-alpha-D-glucosamine biosynthesis in Bradyrhizobium centrolobii

Class: Nucleotide-sugar biosynthesis. Proteins placed by automatic annotation (unreviewed entries).

Sub-pathway: UDP-N-acetyl-alpha-D-glucosamine from N-acetyl-alpha-D-glucosamine 1-phosphate
Step 1 of 1: UDP-N-acetylglucosamine diphosphorylase (EC 2.7.7.23); glucosamine-1-phosphate N-acetyltransferase (EC 2.3.1.157). Genes: glmU (AYJ54_07800, A0A176YVX3)
  N-acetyl-alpha-D-glucosamine 1-phosphate + UTP + H(+) = UDP-N-acetyl-alpha-D-glucosamine + diphosphate [RHEA:13509]
  alpha-D-glucosamine 1-phosphate + acetyl-CoA = N-acetyl-alpha-D-glucosamine 1-phosphate + CoA + H(+) [RHEA:13725]
